Organism: Cricetulus griseus. Proteins placed by automatic annotation (unreviewed entries).

Member: 4-hydroxybenzoate polyprenyltransferase (EC 2.5.1.39). Genes: Ubiad1 (H671_2g6271, G3IEF0)
  menadiol + (2E,6E,10E)-geranylgeranyl diphosphate = menaquinol-4 + diphosphate [RHEA:74083]
  all-trans-decaprenyl diphosphate + 4-hydroxybenzoate = 4-hydroxy-3-(all-trans-decaprenyl)benzoate + diphosphate [RHEA:44564]

Pathway: menaquinone biosynthesis (quinol/quinone metabolism) in Cricetulus griseus.
